IMP biosynthesis via salvage pathway in Penicillium expansum

Class: Purine metabolism. Proteins placed by automatic annotation (unreviewed entries).

Other members. Genes: PEX2_049090 (A0A0A2JJT6)
